Protoheme biosynthesis in Candidatus Contendobacter odensis Run_B_J11

Class: Porphyrin-containing compound metabolism. Proteins placed by automatic annotation (unreviewed entries).

Sub-pathway: protoheme from protoporphyrin-IX
Step 1 of 1: protoporphyrin ferrochelatase (EC 4.98.1.1); coproporphyrin ferrochelatase (EC 4.99.1.9). Genes: hemH (BN874_270020, A0A7U7GCI2)
  heme b + 2 H(+) = protoporphyrin IX + Fe(2+) [RHEA:22584]
  Fe-coproporphyrin III + 2 H(+) = coproporphyrin III + Fe(2+) [RHEA:49572]

Not placed at a step:
Other members. Genes: BN874_320010 (A0A7U7GD77)
